Organism: Oryza meyeriana var. granulata

Inferred computationally, by protein orthology, from the curated rice pathway; names of forms and residue numbers follow that pathway's proteins.

Steps (the source gives no order):

Reaction 1: Expression of MADS14
Outputs: Homologues of MADS15
Location: nucleoplasm
Where:
  Homologues of MADS15 = any of GrLcomp87568_c0_seq3, GrLcomp101227_c0_seq1, GrLcomp83060_c0_seq1, GrLcomp25303_c0_seq1, GrLcomp87568_c0_seq2, GrLcomp64263_c0_seq1, GrLcomp87568_c0_seq4, GrLcomp83060_c0_seq2, GrLcomp87568_c0_seq1, GrLcomp102444_c0_seq1

Reaction 2: Expression of MADS15
Outputs: Homologues of MADS15
Location: nucleoplasm
Activated by: FAC (Hd3a:14-3-3:FD1) | FAC (RFT1:14-3-3:FD1)
Where:
  FAC (Hd3a:14-3-3:FD1) = complex of 2 Ghost homologue of Phosphorylated FD1, Hd3a:14-3-3 tetramer
  Hd3a:14-3-3 tetramer = complex of 2 Homologues of Hd3a, 2 Homologues of GF14C
  Homologues of Hd3a = any of GrLcomp99829_c0_seq1, GrLcomp99829_c0_seq5, GrLcomp103869_c0_seq20, GrLcomp66748_c0_seq2, GrLcomp103869_c0_seq7, GrLcomp103869_c0_seq30, GrLcomp103869_c0_seq24, GrLcomp103869_c0_seq19, GrLcomp103869_c0_seq13, GrLcomp99829_c0_seq11, GrLcomp99829_c0_seq4, GrLcomp99829_c0_seq6, GrLcomp103869_c0_seq25, GrLcomp103869_c0_seq14, GrLcomp103869_c0_seq22, GrLcomp103869_c0_seq2, GrLcomp84246_c0_seq2, GrLcomp66748_c0_seq1, GrLcomp103869_c0_seq8
  Homologues of GF14C = any of GrLcomp109998_c0_seq2, GrLcomp108839_c1_seq19, GrLcomp109998_c0_seq8, GrLcomp90939_c0_seq2, GrLcomp109998_c0_seq24, GrLcomp97364_c0_seq1, GrLcomp87828_c0_seq3, GrLcomp97515_c0_seq1, GrLcomp109998_c0_seq4, GrLcomp85246_c0_seq1, GrLcomp109998_c0_seq11, GrLcomp85246_c0_seq2, GrLcomp87828_c0_seq2, GrLcomp90939_c0_seq1, GrLcomp87828_c0_seq1
  FAC (RFT1:14-3-3:FD1) = complex of Hd3a:14-3-3 tetramer, 2 Ghost homologue of Phosphorylated FD1 at S192

Reaction 3: Translocation of Hd3a:14-3-3 tetramer
Hd3a:GF14C heterotetramer [cytosol] => Hd3a:14-3-3 tetramer [nucleoplasm]
Where:
  Hd3a:GF14C heterotetramer = complex of 2 Homologues of 14-3-3 (LOC_Os03g50290), 2 Homologues of Hd3a
  Homologues of 14-3-3 (LOC_Os03g50290) = any of GrLcomp109998_c0_seq2, GrLcomp108839_c1_seq19, GrLcomp109998_c0_seq8, GrLcomp90939_c0_seq2, GrLcomp109998_c0_seq24, GrLcomp97364_c0_seq1, GrLcomp87828_c0_seq3, GrLcomp97515_c0_seq1, GrLcomp109998_c0_seq4, GrLcomp85246_c0_seq1, GrLcomp109998_c0_seq11, GrLcomp85246_c0_seq2, GrLcomp87828_c0_seq2, GrLcomp90939_c0_seq1, GrLcomp87828_c0_seq1

Reaction 4: Translocation of RFT1:14-3-3 tetramer
Hd3a:GF14C heterotetramer [cytosol] => Hd3a:14-3-3 tetramer [nucleoplasm]

Genes (44): GrLcomp101227_c0_seq1, GrLcomp102444_c0_seq1, GrLcomp103869_c0_seq13, GrLcomp103869_c0_seq14, GrLcomp103869_c0_seq19, GrLcomp103869_c0_seq2, GrLcomp103869_c0_seq20, GrLcomp103869_c0_seq22, GrLcomp103869_c0_seq24, GrLcomp103869_c0_seq25, GrLcomp103869_c0_seq30, GrLcomp103869_c0_seq7, GrLcomp103869_c0_seq8, GrLcomp108839_c1_seq19, GrLcomp109998_c0_seq11, GrLcomp109998_c0_seq2, GrLcomp109998_c0_seq24, GrLcomp109998_c0_seq4, GrLcomp109998_c0_seq8, GrLcomp25303_c0_seq1, GrLcomp64263_c0_seq1, GrLcomp66748_c0_seq1, GrLcomp66748_c0_seq2, GrLcomp83060_c0_seq1, GrLcomp83060_c0_seq2, GrLcomp84246_c0_seq2, GrLcomp85246_c0_seq1, GrLcomp85246_c0_seq2, GrLcomp87568_c0_seq1, GrLcomp87568_c0_seq2, GrLcomp87568_c0_seq3, GrLcomp87568_c0_seq4, GrLcomp87828_c0_seq1, GrLcomp87828_c0_seq2, GrLcomp87828_c0_seq3, GrLcomp90939_c0_seq1, GrLcomp90939_c0_seq2, GrLcomp97364_c0_seq1, GrLcomp97515_c0_seq1, GrLcomp99829_c0_seq1, GrLcomp99829_c0_seq11, GrLcomp99829_c0_seq4, GrLcomp99829_c0_seq5, GrLcomp99829_c0_seq6

Pathway: Transition from vegetative to reproductive shoot apical meristem
Plant Reactome R-OGR-8934257; GO: inflorescence development (GO:0010229)

Parent pathway: Inflorescence development